Methionine Metabolism in Singulisphaera acidiphila DSM 18658
Subsystem of EMBL GEMs Singulisphaera acidiphila DSM 18658, a genome-scale metabolic model of Singulisphaera acidiphila DSM 18658. It holds 21 reactions and 18 genes.
The model file names no subsystems; reactions are grouped by the subsystem or pathway that their identifiers have in BiGG, VMH, KEGG or MetaCyc, so a group may be only a fragment of its pathway.

reaction | equation | compartment | EC | gene rule | PMID
HSERTA: Homoserine O trans acetylase | Acetyl-CoA + L-Homoserine ⇌ CoA + O Acetyl L homoserine | cytosol | 2.3.1.31 | WP_020465913.1 | -
AHSERL2: O acetylhomoserine  thiol  lyase | Hydrogen sulfide + O Acetyl L homoserine → Acetate + H+ + L-Homocysteine | cytosol | 2.5.1.49 | WP_015250313.1 | -
AHCi: Adenosylhomocysteinase | S-Adenosyl-L-homocysteine + H2O ⇌ Adenosine + L-Homocysteine | cytosol | 3.3.1.1 | WP_015245118.1 or WP_015247428.1 | -
CYSTS: Cystathionine beta synthase | L-Homocysteine + L-Serine → L-Cystathionine + H2O | cytosol | 4.2.1.22 | WP_015250314.1 | -
CYSTGL: Cystathionine g lyase | L-Cystathionine + H2O → 2-Oxobutanoate + L-Cysteine + Ammonium | cytosol | 4.4.1.1 | WP_015243721.1 or WP_015250313.1 | -
METB1: Metb1 | L-Cysteine + O Acetyl L homoserine → Acetate + L-Cystathionine + H+ | cytosol | 2.5.1.48 | WP_015250313.1 | -
SHSL1: O-succinylhomoserine lyase (L-cysteine) | L-Cysteine + O-Succinyl-L-homoserine → L-Cystathionine + H+ + Succinate | cytosol | 2.5.1.48 | WP_015243721.1 or WP_015250313.1 | -
HCYSMT: Homocysteine S-methyltransferase | S-Adenosyl-L-methionine + L-Homocysteine → S-Adenosyl-L-homocysteine + H+ + L-Methionine | cytosol | 2.1.1.10 | WP_015244821.1 | -
AHCYSNS: S-adenosylhomocysteine nucleosidase | S-Adenosyl-L-homocysteine + H2O → Adenine + S-Ribosyl-L-homocysteine | cytosol | 3.2.2.9 | WP_015246402.1 | -
CYTOM: Cytosine 5 methyltransferase | S-Adenosyl-L-methionine + Cytosine ⇌ S-Adenosyl-L-homocysteine + H+ + 5-Methylcytosine | cytosol | 2.1.1.37 | - | -
METAT: Methionine adenosyltransferase | ATP + H2O + L-Methionine → S-Adenosyl-L-methionine + Phosphate + Diphosphate | cytosol | 2.5.1.6 | WP_015244176.1 | -
METGL: Methionine g lyase | H2O + L-Methionine → 2-Oxobutanoate + Ammonium + Methanethiol | cytosol | 4.4.1.11 | WP_015246927.1 | -
METOX1s: Methionine oxidation (spontaneous) | Hydrogen peroxide + L-Methionine → H2O + L-Methionine Sulfoxide | cytosol | - | none (spontaneous) | -
METSOXR1: L-methionine-S-oxide reductase | L-Methionine Sulfoxide + Reduced thioredoxin → H2O + L-Methionine + Oxidized thioredoxin | cytosol | 1.8.4.14 | WP_015246849.1 | -
METOX2s: Methionine oxidation 2 (spontaneous) | Hydrogen peroxide + L-Methionine → H2O + L-methionine-R-sulfoxide | cytosol | - | none (spontaneous) | -
METSOXR2: L-methionine-R-sulfoxide reductase | L-methionine-R-sulfoxide + Reduced thioredoxin → H2O + L-Methionine + Oxidized thioredoxin | cytosol | 1.8.4.14 | WP_015247977.1 or (WP_015244613.1 and WP_015245842.1) or (WP_015244613.1 and WP_015247977.1) or (WP_015245115.1 and WP_015247977.1) | -
METS: Methionine synthase | 5-Methyltetrahydrofolate + L-Homocysteine → H+ + L-Methionine + 5,6,7,8-Tetrahydrofolate | cytosol | 2.1.1.13 | WP_015244482.1 or WP_015246096.1 or WP_015249568.1 | -
METS_1: METS | 5-Methyltetrahydrofolate + L-Homocysteine → L-Methionine + 5,6,7,8-Tetrahydrofolate | cytosol | 2.1.1.13 | WP_015244482.1 or WP_015246096.1 | -
HSST: Homoserine O-succinyltransferase | L-Homoserine + Succinyl-CoA → CoA + O-Succinyl-L-homoserine | cytosol | 2.3.1.46 | - | -
SHSL2r: O-succinylhomoserine lyase (H2S) | Hydrogen sulfide + O-Succinyl-L-homoserine → H+ + L-Homocysteine + Succinate | cytosol | 2.5.1.48 | WP_015243721.1 or WP_015250313.1 | -
SHSL4r: O succinylhomoserine lyase  elimination   reversible | H2O + O-Succinyl-L-homoserine → 2-Oxobutanoate + H+ + Ammonium + Succinate | cytosol | 4.2.99.9 | WP_015243721.1 or WP_015250313.1 | -